Adenine and Adenosine Salvage II (SMP0646442, PW686787)

Organism: Bacteroides eggerthii DSM 20697
Category: Metabolite Pathway / Metabolic
Propagated by homology from SMP0002083

Summary:
The salvage of adenine begins with adenine being transporter into the cytosol through a adeP hydrogen symporter. Once in the cytosol adenine is degraded by reacting with a ribose-1-phosphate through an adenosine phosphorylase resulting in the release of a phosphate and adenosine. Adenosine is then deaminated by reacting with water, a hydrogen ion and an adenosine deaminase resulting in the release of an ammonium and a inosine . Inosine can then be phosphorylated through an ATP driven inosine kinase resulting in the release of an ADP, a hydrogen ion and a IMP

Compounds and other labels in the diagram:
Adenine; Adenosine; Adenosine diphosphate; Adenosine triphosphate; Ammonium; Aspartate; Hydrogen Ion; Inosine; Inosinic acid; Phosphate; Ribose 1-phosphate; Water